One subsystem of EMBL GEMs Haemophilus felis CCUG 31170, a genome-scale metabolic model of Haemophilus felis CCUG 31170: 21 reactions and 5 genes.
The model file names no subsystems; reactions are grouped by the subsystem or pathway that their identifiers have in BiGG, VMH, KEGG or MetaCyc, so a group may be only a fragment of its pathway.

- N-Acetylneuraminate [extracellular space] ⇌ N-Acetylneuraminate [periplasm]. N-acetylneuraminate transport via diffusion (extracellular to periplasm), encoded by WP_078239524.1 or WP_078239608.1 or WP_078239987.1.
- Coprogen [extracellular space] + H+ [periplasm] → H+ [cytosol] + Coprogen [periplasm]. Coprogen transport via ton system (extracellular), no gene assigned.
- Deoxyadenosine [extracellular space] ⇌ Deoxyadenosine [periplasm]. Deoxyadenosine transport via diffusion (extracellular to periplasm), no gene assigned.
- Deoxycytidine [extracellular space] ⇌ Deoxycytidine [periplasm]. Deoxycytidine transport via diffusion (extracellular to periplasm), no gene assigned.
- Dodecanoate (n-C12:0) [extracellular space] → Dodecanoate (n-C12:0) [periplasm]. Fatty acid (dodecanoate) transport via facilitated irreversible diffusion (extracellular to periplasm), encoded by WP_078240412.1.
- Deoxyuridine [extracellular space] ⇌ Deoxyuridine [periplasm]. Deoxyuridine transport via diffusion (extracellular to periplasm), no gene assigned.
- Fe-enterobactin [extracellular space] + H+ [periplasm] → H+ [cytosol] + Fe-enterobactin [periplasm]. Fe-enterobactin transport via ton system (extracellular), no gene assigned.
- Hexadecanoate (n-C16:0) [extracellular space] → Hexadecanoate (n-C16:0) [periplasm]. Hexadecanoate transport via facilitated irreversible diffusion (extracellular to periplasm), encoded by WP_078240412.1.
- Hexadecenoate (n-C16:1) [extracellular space] → Hexadecenoate (n-C16:1) [periplasm]. Hexadecenoate transport via facilitated irreversible diffusion (extracellular to periplasm), encoded by WP_078240412.1.
- 4-Hydroxyphenylacetate [extracellular space] ⇌ 4-Hydroxyphenylacetate [periplasm]. 4-hydroxyphenylacetate transport via diffusion (extracellular to periplasm), encoded by WP_078239152.1 or WP_078239524.1 or WP_078239608.1 or WP_078239987.1.
- Inosine [extracellular space] ⇌ Inosine [periplasm]. Inosine transport via diffusion (extracellular to periplasm), no gene assigned.
- Maltopentaose [extracellular space] → Maltopentaose [periplasm]. MaltopentaoseMaltotriose transport via diffusion (extracellular to periplasm) irreversible, no gene assigned.
- Maltose [extracellular space] → Maltose [periplasm]. MaltoseMaltotriose transport via diffusion (extracellular to periplasm) irreversible, no gene assigned.
- Maltotriose [extracellular space] → Maltotriose [periplasm]. Maltotriose transport via diffusion (extracellular to periplasm) irreversible, no gene assigned.
- Maltotetraose [extracellular space] → Maltotetraose [periplasm]. MaltotetraoseMaltotriose transport via diffusion (extracellular to periplasm) irreversible, no gene assigned.
- Octadecanoate (n-C18:0) [extracellular space] → Octadecanoate (n-C18:0) [periplasm]. Octadecanoate transport via facilitated irreversible diffusion (extracellular to periplasm), encoded by WP_078240412.1.
- Octadecenoate (n-C18:1) [extracellular space] → Octadecenoate (n-C18:1) [periplasm]. Octadecenoate (n-C18:1) transport via facilitated irreversible diffusion (extracellular to periplasm), encoded by WP_078240412.1.
- Protoheme [periplasm] → Protoheme [extracellular space]. Protoheme transport irreversible out via diffusion (periplasm to extracellular), no gene assigned.
- H+ [periplasm] + Salmochelin-S4-Fe-III [extracellular space] → H+ [cytosol] + Salmochelin-S4-Fe-III [periplasm]. Salmochelin S4 Fe III transport via ton system extracellular, no gene assigned.
- Tetradecanoate (n-C14:0) [extracellular space] → Tetradecanoate (n-C14:0) [periplasm]. Tetradecanoate transport via facilitated irreversible diffusion (extracellular to periplasm), encoded by WP_078240412.1.
- Tetradecenoate (n-C14:1) [extracellular space] → Tetradecenoate (n-C14:1) [periplasm]. Tetradecenoate transport via facilitated irreversible diffusion (extracellular to periplasm), encoded by WP_078240412.1.

Subsystem: Transport, Outer Membrane